L-lysine biosynthesis via DAP pathway in Arsenicibacter rosenii

Class: Amino-acid biosynthesis. Proteins placed by automatic annotation (unreviewed entries).

Sub-pathway: (S)-tetrahydrodipicolinate from L-aspartate
Step 1 of 4: aspartate kinase (EC 2.7.2.4). Genes: BLX24_04065 (A0A1S2VP66), BLX24_05605 (A0A1S2VQ45)
  L-aspartate + ATP = 4-phospho-L-aspartate + ADP [RHEA:23776]
Step 1 of 4: aspartate kinase (EC 2.7.2.4); homoserine dehydrogenase (EC 1.1.1.3). Genes: BLX24_14250 (A0A1S2VKG3)
  L-aspartate + ATP = 4-phospho-L-aspartate + ADP [RHEA:23776]
  L-homoserine + NAD(+) = L-aspartate 4-semialdehyde + NADH + H(+) [RHEA:15757]
  L-homoserine + NADP(+) = L-aspartate 4-semialdehyde + NADPH + H(+) [RHEA:15761]
Step 2 of 4: aspartate-semialdehyde dehydrogenase (EC 1.2.1.11). Genes: asd (BLX24_26245, A0A1S2VBP9)
  L-aspartate 4-semialdehyde + phosphate + NADP(+) = 4-phospho-L-aspartate + NADPH + H(+) [RHEA:24284]
Step 3 of 4: 4-hydroxy-tetrahydrodipicolinate synthase (EC 4.3.3.7). Genes: dapA (BLX24_10850, A0A1S2VL38)
  L-aspartate 4-semialdehyde + pyruvate = (2S,4S)-4-hydroxy-2,3,4,5-tetrahydrodipicolinate + H2O + H(+) [RHEA:34171]
Step 4 of 4: 4-hydroxy-tetrahydrodipicolinate reductase (EC 1.17.1.8). Genes: dapB (BLX24_15195, A0A1S2VHV3)
  (S)-2,3,4,5-tetrahydrodipicolinate + NAD(+) + H2O = (2S,4S)-4-hydroxy-2,3,4,5-tetrahydrodipicolinate + NADH + H(+) [RHEA:35323]
  (S)-2,3,4,5-tetrahydrodipicolinate + NADP(+) + H2O = (2S,4S)-4-hydroxy-2,3,4,5-tetrahydrodipicolinate + NADPH + H(+) [RHEA:35331]

Sub-pathway: DL-2,6-diaminopimelate from LL-2,6-diaminopimelate
Step 1 of 1: diaminopimelate epimerase (EC 5.1.1.7). Genes: dapF (BLX24_16560, A0A1S2VI95)
  (2S,6S)-2,6-diaminopimelate = meso-2,6-diaminopimelate [RHEA:15393]

Sub-pathway: L-lysine from DL-2,6-diaminopimelate
Step 1 of 1: diaminopimelate decarboxylase (EC 4.1.1.20). Genes: lysA (BLX24_19000, A0A1S2VH63)
  meso-2,6-diaminopimelate + H(+) = L-lysine + CO2 [RHEA:15101]
